Organism: Medicago truncatula
Source: MapMan bin assignment (PLAZA 5.0)

Genes assigned to this bin (1):
- Medtr6g003980

MapMan bin: Protein biosynthesis > organelle machinery > translation initiation > methionyl-tRNA formyltransferase
Identifier: 17.7.3.1
Parent bin: Protein biosynthesis > organelle machinery > translation initiation
